Organism: Glycine soja
Source: PlantRegMap (part 2 of 2)
Method: promoter scan with the factor's binding motif, no further support

Genes with the motif in their promoter, continued:
glysoja_026254, glysoja_026280, glysoja_026294, glysoja_026326, glysoja_026358, glysoja_026364, glysoja_026372, glysoja_026396, glysoja_026435, glysoja_026499, glysoja_026509, glysoja_026561, glysoja_026587, glysoja_026668, glysoja_026688, glysoja_026703, glysoja_026721, glysoja_026724, glysoja_026725, glysoja_026727, glysoja_026750, glysoja_026792, glysoja_026806, glysoja_026807, glysoja_026816,
glysoja_026851, glysoja_026856, glysoja_026857, glysoja_026893, glysoja_026919, glysoja_027051, glysoja_027068, glysoja_027085, glysoja_027107, glysoja_027123, glysoja_027126, glysoja_027192, glysoja_027212, glysoja_027237, glysoja_027248, glysoja_027282, glysoja_027323, glysoja_027328, glysoja_027350, glysoja_027405, glysoja_027408, glysoja_027415, glysoja_027424, glysoja_027426, glysoja_027429,
glysoja_027483, glysoja_027510, glysoja_027518, glysoja_027519, glysoja_027548, glysoja_027593, glysoja_027601, glysoja_027620, glysoja_027659, glysoja_027667, glysoja_027714, glysoja_027718, glysoja_027726, glysoja_027729, glysoja_027886, glysoja_027893, glysoja_027906, glysoja_027912, glysoja_027937, glysoja_027951, glysoja_027970, glysoja_027976, glysoja_028031, glysoja_028032, glysoja_028041,
glysoja_028047, glysoja_028055, glysoja_028076, glysoja_028089, glysoja_028099, glysoja_028113, glysoja_028152, glysoja_028157, glysoja_028158, glysoja_028208, glysoja_028256, glysoja_028258, glysoja_028299, glysoja_028324, glysoja_028327, glysoja_028338, glysoja_028379, glysoja_028448, glysoja_028454, glysoja_028463, glysoja_028464, glysoja_028516, glysoja_028532, glysoja_028592, glysoja_028629,
glysoja_028677, glysoja_028759, glysoja_028765, glysoja_028797, glysoja_028842, glysoja_028906, glysoja_028915, glysoja_028919, glysoja_028929, glysoja_028939, glysoja_028944, glysoja_028950, glysoja_028988, glysoja_028997, glysoja_029000, glysoja_029031, glysoja_029038, glysoja_029041, glysoja_029055, glysoja_029079, glysoja_029080, glysoja_029155, glysoja_029179, glysoja_029238, glysoja_029288,
glysoja_029294, glysoja_029312, glysoja_029317, glysoja_029319, glysoja_029321, glysoja_029331, glysoja_029335, glysoja_029338, glysoja_029341, glysoja_029366, glysoja_029370, glysoja_029395, glysoja_029465, glysoja_029484, glysoja_029502, glysoja_029525, glysoja_029535, glysoja_029556, glysoja_029561, glysoja_029579, glysoja_029585, glysoja_029617, glysoja_029638, glysoja_029644, glysoja_029651,
glysoja_029652, glysoja_029702, glysoja_029711, glysoja_029723, glysoja_029725, glysoja_029727, glysoja_029731, glysoja_029737, glysoja_029738, glysoja_029740, glysoja_029765, glysoja_029791, glysoja_029797, glysoja_029818, glysoja_029836, glysoja_029879, glysoja_029889, glysoja_029897, glysoja_029901, glysoja_029940, glysoja_029981, glysoja_030001, glysoja_030003, glysoja_030011, glysoja_030034,
glysoja_030049, glysoja_030064, glysoja_030080, glysoja_030100, glysoja_030107, glysoja_030130, glysoja_030186, glysoja_030221, glysoja_030222, glysoja_030223, glysoja_030275, glysoja_030293, glysoja_030307, glysoja_030310, glysoja_030313, glysoja_030324, glysoja_030339, glysoja_030340, glysoja_030354, glysoja_030425, glysoja_030428, glysoja_030440, glysoja_030512, glysoja_030563, glysoja_030577,
glysoja_030582, glysoja_030593, glysoja_030608, glysoja_030618, glysoja_030623, glysoja_030633, glysoja_030686, glysoja_030698, glysoja_030717, glysoja_030762, glysoja_030859, glysoja_030907, glysoja_030925, glysoja_030927, glysoja_030931, glysoja_030951, glysoja_030960, glysoja_031001, glysoja_031041, glysoja_031045, glysoja_031074, glysoja_031083, glysoja_031118, glysoja_031139, glysoja_031140,
glysoja_031194, glysoja_031224, glysoja_031240, glysoja_031258, glysoja_031259, glysoja_031262, glysoja_031267, glysoja_031293, glysoja_031305, glysoja_031329, glysoja_031408, glysoja_031541, glysoja_031584, glysoja_031587, glysoja_031606, glysoja_031609, glysoja_031628, glysoja_031680, glysoja_031689, glysoja_031701, glysoja_031736, glysoja_031756, glysoja_031761, glysoja_031790, glysoja_031805,
glysoja_031819, glysoja_031847, glysoja_031863, glysoja_031866, glysoja_031868, glysoja_031965, glysoja_031971, glysoja_031994, glysoja_032040, glysoja_032052, glysoja_032140, glysoja_032142, glysoja_032148, glysoja_032176, glysoja_032177, glysoja_032197, glysoja_032203, glysoja_032204, glysoja_032224, glysoja_032302, glysoja_032337, glysoja_032369, glysoja_032382, glysoja_032434, glysoja_032435,
glysoja_032465, glysoja_032501, glysoja_032506, glysoja_032509, glysoja_032511, glysoja_032521, glysoja_032522, glysoja_032532, glysoja_032567, glysoja_032580, glysoja_032607, glysoja_032623, glysoja_032683, glysoja_032763, glysoja_032808, glysoja_032816, glysoja_032823, glysoja_032833, glysoja_032912, glysoja_032920, glysoja_032994, glysoja_033019, glysoja_033026, glysoja_033030, glysoja_033034,
glysoja_033056, glysoja_033083, glysoja_033135, glysoja_033143, glysoja_033152, glysoja_033153, glysoja_033156, glysoja_033181, glysoja_033230, glysoja_033231, glysoja_033245, glysoja_033289, glysoja_033292, glysoja_033317, glysoja_033362, glysoja_033389, glysoja_033395, glysoja_033400, glysoja_033402, glysoja_033414, glysoja_033415, glysoja_033430, glysoja_033495, glysoja_033497, glysoja_033504,
glysoja_033554, glysoja_033611, glysoja_033757, glysoja_033790, glysoja_033813, glysoja_033818, glysoja_033833, glysoja_033837, glysoja_033850, glysoja_033856, glysoja_033889, glysoja_033928, glysoja_033948, glysoja_033963, glysoja_033975, glysoja_033993, glysoja_034033, glysoja_034041, glysoja_034069, glysoja_034140, glysoja_034155, glysoja_034185, glysoja_034190, glysoja_034201, glysoja_034243,
glysoja_034284, glysoja_034294, glysoja_034318, glysoja_034334, glysoja_034357, glysoja_034360, glysoja_034389, glysoja_034392, glysoja_034424, glysoja_034556, glysoja_034578, glysoja_034579, glysoja_034589, glysoja_034676, glysoja_034679, glysoja_034695, glysoja_034721, glysoja_034727, glysoja_034744, glysoja_034745, glysoja_034786, glysoja_034813, glysoja_034814, glysoja_034825, glysoja_034844,
glysoja_034892, glysoja_034895, glysoja_034964, glysoja_034980, glysoja_034983, glysoja_034990, glysoja_035025, glysoja_035029, glysoja_035125, glysoja_035128, glysoja_035198, glysoja_035200, glysoja_035226, glysoja_035237, glysoja_035240, glysoja_035243, glysoja_035250, glysoja_035271, glysoja_035276, glysoja_035277, glysoja_035278, glysoja_035284, glysoja_035302, glysoja_035354, glysoja_035362,
glysoja_035366, glysoja_035396, glysoja_035428, glysoja_035435, glysoja_035436, glysoja_035452, glysoja_035458, glysoja_035470, glysoja_035487, glysoja_035500, glysoja_035522, glysoja_035542, glysoja_035575, glysoja_035592, glysoja_035650, glysoja_035770, glysoja_035786, glysoja_035791, glysoja_035850, glysoja_035885, glysoja_035892, glysoja_035893, glysoja_035908, glysoja_035932, glysoja_035970,
glysoja_035981, glysoja_035994, glysoja_035997, glysoja_036001, glysoja_036034, glysoja_036067, glysoja_036085, glysoja_036142, glysoja_036147, glysoja_036194, glysoja_036238, glysoja_036249, glysoja_036268, glysoja_036276, glysoja_036297, glysoja_036299, glysoja_036301, glysoja_036351, glysoja_036397, glysoja_036415, glysoja_036472, glysoja_036487, glysoja_036499, glysoja_036572, glysoja_036575,
glysoja_036608, glysoja_036615, glysoja_036617, glysoja_036628, glysoja_036708, glysoja_036758, glysoja_036761, glysoja_036781, glysoja_036807, glysoja_036833, glysoja_036845, glysoja_036850, glysoja_036852, glysoja_036868, glysoja_036869, glysoja_036873, glysoja_036875, glysoja_036882, glysoja_036886, glysoja_036970, glysoja_036997, glysoja_037032, glysoja_037039, glysoja_037041, glysoja_037043,
glysoja_037051, glysoja_037064, glysoja_037074, glysoja_037088, glysoja_037095, glysoja_037098, glysoja_037134, glysoja_037148, glysoja_037172, glysoja_037179, glysoja_037200, glysoja_037212, glysoja_037285, glysoja_037286, glysoja_037344, glysoja_037348, glysoja_037368, glysoja_037427, glysoja_037449, glysoja_037471, glysoja_037488, glysoja_037494, glysoja_037524, glysoja_037529, glysoja_037554,
glysoja_037558, glysoja_037572, glysoja_037627, glysoja_037634, glysoja_037649, glysoja_037673, glysoja_037690, glysoja_037691, glysoja_037711, glysoja_037718, glysoja_037719, glysoja_037780, glysoja_037795, glysoja_037845, glysoja_037863, glysoja_037916, glysoja_037933, glysoja_037939, glysoja_037974, glysoja_038044, glysoja_038059, glysoja_038068, glysoja_038099, glysoja_038112, glysoja_038164,
glysoja_038188, glysoja_038263, glysoja_038285, glysoja_038295, glysoja_038326, glysoja_038392, glysoja_038421, glysoja_038430, glysoja_038432, glysoja_038451, glysoja_038466, glysoja_038469, glysoja_038472, glysoja_038509, glysoja_038513, glysoja_038552, glysoja_038556, glysoja_038586, glysoja_038587, glysoja_038588, glysoja_038607, glysoja_038611, glysoja_038642, glysoja_038671, glysoja_038678,
glysoja_038699, glysoja_038706, glysoja_038730, glysoja_038781, glysoja_038879, glysoja_038963, glysoja_038965, glysoja_038977, glysoja_038980, glysoja_038995, glysoja_039022, glysoja_039024, glysoja_039041, glysoja_039062, glysoja_039074, glysoja_039096, glysoja_039128, glysoja_039149, glysoja_039183, glysoja_039211, glysoja_039217, glysoja_039237, glysoja_039282, glysoja_039323, glysoja_039333,
glysoja_039365, glysoja_039398, glysoja_039448, glysoja_039470, glysoja_039541, glysoja_039559, glysoja_039601, glysoja_039632, glysoja_039658, glysoja_039668, glysoja_039678, glysoja_039682, glysoja_039688, glysoja_039716, glysoja_039773, glysoja_039804, glysoja_039807, glysoja_039814, glysoja_039818, glysoja_039958, glysoja_039973, glysoja_040066, glysoja_040072, glysoja_040087, glysoja_040089,
glysoja_040101, glysoja_040128, glysoja_040144, glysoja_040181, glysoja_040194, glysoja_040200, glysoja_040240, glysoja_040242, glysoja_040291, glysoja_040302, glysoja_040318, glysoja_040319, glysoja_040334, glysoja_040362, glysoja_040398, glysoja_040401, glysoja_040486, glysoja_040487, glysoja_040514, glysoja_040567, glysoja_040643, glysoja_040669, glysoja_040702, glysoja_040710, glysoja_040731,
glysoja_040739, glysoja_040794, glysoja_040827, glysoja_040850, glysoja_040904, glysoja_040925, glysoja_040992, glysoja_041025, glysoja_041035, glysoja_041055, glysoja_041057, glysoja_041065, glysoja_041073, glysoja_041078, glysoja_041079, glysoja_041106, glysoja_041203, glysoja_041205, glysoja_041229, glysoja_041239, glysoja_041258, glysoja_041297, glysoja_041314, glysoja_041318, glysoja_041328,
glysoja_041337, glysoja_041372, glysoja_041398, glysoja_041402, glysoja_041413, glysoja_041440, glysoja_041472, glysoja_041483, glysoja_041503, glysoja_041524, glysoja_041557, glysoja_041558, glysoja_041631, glysoja_041672, glysoja_041690, glysoja_041705, glysoja_041744, glysoja_041775, glysoja_041807, glysoja_041814, glysoja_041844, glysoja_041935, glysoja_041936, glysoja_041949, glysoja_041968,
glysoja_041985, glysoja_042007, glysoja_042037, glysoja_042129, glysoja_042186, glysoja_042242, glysoja_042307, glysoja_042309, glysoja_042314, glysoja_042415, glysoja_042418, glysoja_042423, glysoja_042427, glysoja_042460, glysoja_042461, glysoja_042467, glysoja_042501, glysoja_042541, glysoja_042574, glysoja_042610, glysoja_042637, glysoja_042712, glysoja_042741, glysoja_042756, glysoja_042757,
glysoja_042783, glysoja_042795, glysoja_042804, glysoja_042858, glysoja_042883, glysoja_042889, glysoja_042903, glysoja_042912, glysoja_042926, glysoja_042964, glysoja_043008, glysoja_043014, glysoja_043044, glysoja_043078, glysoja_043096, glysoja_043103, glysoja_043120, glysoja_043153, glysoja_043154, glysoja_043177, glysoja_043179, glysoja_043194, glysoja_043211, glysoja_043245, glysoja_043246,
glysoja_043257, glysoja_043277, glysoja_043372, glysoja_043414, glysoja_043442, glysoja_043447, glysoja_043472, glysoja_043485, glysoja_043511, glysoja_043512, glysoja_043514, glysoja_043517, glysoja_043520, glysoja_043533, glysoja_043559, glysoja_043564, glysoja_043651, glysoja_043690, glysoja_043692, glysoja_043727, glysoja_043737, glysoja_043749, glysoja_043765, glysoja_043794, glysoja_043796,
glysoja_043800, glysoja_043808, glysoja_043819, glysoja_043824, glysoja_043826, glysoja_043830, glysoja_043854, glysoja_043959, glysoja_043989, glysoja_043990, glysoja_044113, glysoja_044118, glysoja_044162, glysoja_044223, glysoja_044225, glysoja_044247, glysoja_044268, glysoja_044290, glysoja_044334, glysoja_044351, glysoja_044353, glysoja_044394, glysoja_044405, glysoja_044424, glysoja_044426,
glysoja_044482, glysoja_044532, glysoja_044566, glysoja_044567, glysoja_044584, glysoja_044665, glysoja_044671, glysoja_044686, glysoja_044724, glysoja_044819, glysoja_044847, glysoja_044881, glysoja_044884, glysoja_044891, glysoja_044904, glysoja_044906, glysoja_044999, glysoja_045003, glysoja_045086, glysoja_045087, glysoja_045157, glysoja_045170, glysoja_045184, glysoja_045198, glysoja_045202,
glysoja_045211, glysoja_045224, glysoja_045228, glysoja_045250, glysoja_045255, glysoja_045257, glysoja_045263, glysoja_045297, glysoja_045312, glysoja_045337, glysoja_045349, glysoja_045433, glysoja_045452, glysoja_045492, glysoja_045496, glysoja_045502, glysoja_045516, glysoja_045520, glysoja_045587, glysoja_045598, glysoja_045599, glysoja_045625, glysoja_045645, glysoja_045647, glysoja_045673,
glysoja_045685, glysoja_045719, glysoja_045787, glysoja_045826, glysoja_045828, glysoja_045835, glysoja_045856, glysoja_045953, glysoja_045959, glysoja_046000, glysoja_046007, glysoja_046028, glysoja_046091, glysoja_046102, glysoja_046106, glysoja_046156, glysoja_046169, glysoja_046179, glysoja_046185, glysoja_046198, glysoja_046208, glysoja_046300, glysoja_046384, glysoja_046392, glysoja_046495,
glysoja_046505, glysoja_046528, glysoja_046537, glysoja_046546, glysoja_046586, glysoja_046601, glysoja_046605, glysoja_046709, glysoja_046726, glysoja_046767, glysoja_046777, glysoja_046786, glysoja_046832, glysoja_046877, glysoja_046879, glysoja_046893, glysoja_046942, glysoja_046951, glysoja_046968, glysoja_046979, glysoja_046995, glysoja_047009, glysoja_047020, glysoja_047021, glysoja_047025,
glysoja_047027, glysoja_047051, glysoja_047062, glysoja_047092, glysoja_047116, glysoja_047119, glysoja_047120, glysoja_047323, glysoja_047341, glysoja_047373, glysoja_047391, glysoja_047493, glysoja_047500, glysoja_047501, glysoja_047510, glysoja_047547, glysoja_047548, glysoja_047553, glysoja_047589, glysoja_047622, glysoja_047627, glysoja_047734, glysoja_047757, glysoja_047777, glysoja_047820,
glysoja_047831, glysoja_047852, glysoja_047939, glysoja_047963, glysoja_047974, glysoja_047978, glysoja_047985, glysoja_047998, glysoja_048012, glysoja_048034, glysoja_048046, glysoja_048072, glysoja_048097, glysoja_048102, glysoja_048130, glysoja_048183, glysoja_048250, glysoja_048265, glysoja_048356, glysoja_048358, glysoja_048359, glysoja_048360, glysoja_048364, glysoja_048391, glysoja_048402,
glysoja_048437, glysoja_048468, glysoja_048503, glysoja_048678, glysoja_048758, glysoja_048783, glysoja_048795, glysoja_048803, glysoja_048826, glysoja_048889, glysoja_048907, glysoja_049024, glysoja_049086, glysoja_049092, glysoja_049124, glysoja_049153, glysoja_049199, glysoja_049211, glysoja_049216, glysoja_049240, glysoja_049269, glysoja_049301, glysoja_049308, glysoja_049328, glysoja_049336,
glysoja_049378, glysoja_049431, glysoja_049432, glysoja_049462, glysoja_049536, glysoja_049569, glysoja_049586, glysoja_049609, glysoja_049676, glysoja_049684, glysoja_049713, glysoja_049727, glysoja_049738, glysoja_049744, glysoja_049782, glysoja_049793, glysoja_049847, glysoja_049883, glysoja_049931, glysoja_049942, glysoja_050000, glysoja_050010, glysoja_050019, glysoja_050042, glysoja_050114,
glysoja_050129, glysoja_050166, glysoja_050196, glysoja_050204, glysoja_050268, glysoja_050286, glysoja_050292, glysoja_050310, glysoja_050315, glysoja_050319, glysoja_050330, glysoja_050336, glysoja_050378, glysoja_050386, glysoja_050388

Regulon: glysoja_022860 targets
